Organism: Campylorhamphus procurvoides. Proteins placed by automatic annotation (unreviewed entries).

Sub-pathway: (R)-lactate from methylglyoxal
Step 1 of 2: lactoylglutathione lyase (EC 4.4.1.5). Genes: Glo1 (CAMPRO_R02559, A0A851MJC5)
  (R)-S-lactoylglutathione = methylglyoxal + glutathione [RHEA:19069]

Pathway: methylglyoxal degradation (secondary metabolite metabolism) in Campylorhamphus procurvoides.
